Coenzyme metabolism > iron-sulfur cluster assembly machinery > plastidial SUF system > assembly phase > SUF-BCD scaffold complex > component SUF-D
Saccharum spontaneum, MapMan bin assignment (PLAZA 5.0)

Identifier: 7.11.1.1.1.3
Parent bin: Coenzyme metabolism > iron-sulfur cluster assembly machinery > plastidial SUF system > assembly phase > SUF-BCD scaffold complex

Genes assigned to this bin (4):
Sspon.03G0019570-1A, Sspon.03G0019570-2B, Sspon.03G0019570-3C, Sspon.03G0019620-1A
